L-valine degradation in Mycobacterium marinum M

Class: Amino-acid degradation. Proteins placed by automatic annotation (unreviewed entries).

Member: 3-hydroxyisobutyrate dehydrogenase (EC 1.1.1.31). Genes: mmsB (MMAR_1077, B2HCW1)
  3-hydroxy-2-methylpropanoate + NAD(+) = 2-methyl-3-oxopropanoate + NADH + H(+) [RHEA:17681]
